Organism: Arabidopsis thaliana
Source: MapMan bin assignment (PLAZA 5.0)

Genes assigned to this bin (2):
- ATB BETA (Protein phosphatase 2A, regulatory subunit PR55)
- B ALPHA (protein phosphatase 2A 55 kDa regulatory subunit B alpha isoform)

MapMan bin: Protein modification > phosphorylation > protein serine/threonine phosphatase superfamily > PPP Fe-Zn-dependent phosphatase families > PP2A-class  phosphatase complexes > regulatory component B
Identifier: 18.4.25.1.2.2
Parent bin: Protein modification > phosphorylation > protein serine/threonine phosphatase superfamily > PPP Fe-Zn-dependent phosphatase families > PP2A-class  phosphatase complexes
